# Lipid metabolism > glycerolipid biosynthesis > phosphatidylserine

Organism: Brassica napus
Source: MapMan bin assignment (PLAZA 5.0)

Lipid metabolism > glycerolipid biosynthesis > phosphatidylserine > base-exchange pathway (7):
- C08p39290
- C05p31130
- C08p45160
- C07p19070
- A06p11110
- C05p13230
- A09p61570

Identifier: 5.2.6
Parent bin: Lipid metabolism > glycerolipid biosynthesis
Child terms with annotated genes: Lipid metabolism > glycerolipid biosynthesis > phosphatidylserine > base-exchange pathway (7)
